Organism: Spirodela polyrhiza
Source: MapMan bin assignment (MapMan store resource 545)

Genes assigned to this bin (1):
- spipo3g0056600

MapMan bin: Cell division > mitochondrion/peroxisome binary fission > DRP3-recruiting factor (FIS1)
Identifier: 13.6.2
Parent bin: Cell division > mitochondrion/peroxisome binary fission
